Protein translocation > nucleus > nucleocytoplasmic transport > nuclear pore complex (NPC) > inner ring > scaffold nucleoporin (CPR5)
Zea mays, MapMan bin assignment (PLAZA 5.0)

Identifier: 23.5.1.1.2.4
Parent bin: Protein translocation > nucleus > nucleocytoplasmic transport > nuclear pore complex (NPC) > inner ring

Genes assigned to this bin (2):
- LOC100502198 (uncharacterized LOC100502198)
- LOC100279848 (Protein CPR-5)
